Phenylalanine metabolism - Vibrio furnissii
KEGG pathway vfu00360
Organism: Vibrio furnissii (Prokaryotes > Bacteria > other Gammaproteobacteria > Vibrio)
The steps and any description are KEGG's general ones. This genome's genes are matched to them by orthology.
Class: Metabolism > Amino acid metabolism

Trans-cinnamate degradation, trans-cinnamate => acetyl-CoA (module M00545, complete in this genome)
1. trans-Cinnamate => cis-3-(3-Carboxyethenyl)-3,5-cyclohexadiene-1,2-diol. trans-Cinnamate + Oxygen + NADH + H+ <=> cis-3-(3-Carboxyethenyl)-3,5-cyclohexadiene-1,2-diol + NAD+ (R06783, EC 1.14.12.19). Catalysed by 3-phenylpropionate/trans-cinnamate dioxygenase ferredoxin reductase component: vfu_A01969; 3-phenylpropionate/trans-cinnamate dioxygenase subunit alpha: vfu_A01965; 3-phenylpropionate/trans-cinnamate dioxygenase subunit beta: vfu_A01966; 3-phenylpropionate/trans-cinnamate dioxygenase ferredoxin component: vfu_A01967.
2. cis-3-(3-Carboxyethenyl)-3,5-cyclohexadiene-1,2-diol => trans-2,3-Dihydroxycinnamate. cis-3-(3-Carboxyethenyl)-3,5-cyclohexadiene-1,2-diol + NAD+ <=> trans-2,3-Dihydroxycinnamate + NADH + H+ (R06785, EC 1.3.1.87). Catalysed by 2,3-dihydroxy-2,3-dihydrophenylpropionate dehydrogenase: vfu_A01968.
3. From the substrate of step 1: trans-Cinnamate => trans-3-Hydroxycinnamate. Reaction R06781. No gene is listed for this step.
4. trans-3-Hydroxycinnamate => trans-2,3-Dihydroxycinnamate. trans-3-Hydroxycinnamate + Oxygen + NADH + H+ <=> trans-2,3-Dihydroxycinnamate + H2O + NAD+ (R06787, EC 1.14.13.127). Catalysed by 3-(3-hydroxy-phenyl)propionate hydroxylase: vfu_A01977.
5. trans-2,3-Dihydroxycinnamate => 2-Hydroxy-6-ketononatrienedioate. trans-2,3-Dihydroxycinnamate + Oxygen <=> 2-Hydroxy-6-ketononatrienedioate (R06788, EC 1.13.11.16). Catalysed by 2,3-dihydroxyphenylpropionate 1,2-dioxygenase: vfu_A01976.
6. 2-Hydroxy-6-ketononatrienedioate => 2-Hydroxy-2,4-pentadienoate. 2-Hydroxy-6-ketononatrienedioate + H2O <=> 2-Hydroxy-2,4-pentadienoate + Fumarate (R06789, EC 3.7.1.14). Catalysed by 2-hydroxy-6-oxonona-2,4-dienedioate hydrolase: vfu_A01975.
7. 2-Hydroxy-2,4-pentadienoate => 4-Hydroxy-2-oxopentanoate. 2-Hydroxy-2,4-pentadienoate + H2O <=> 4-Hydroxy-2-oxopentanoate (R02601, EC 4.2.1.80). Catalysed by 2-keto-4-pentenoate hydratase: vfu_A01973.
8. 4-Hydroxy-2-oxopentanoate => Acetaldehyde. Acetaldehyde + Pyruvate <=> 4-Hydroxy-2-oxopentanoate (R00750, EC 4.1.3.39). Catalysed by 4-hydroxy 2-oxovalerate aldolase: vfu_A01971.
9. Acetaldehyde <=> Acetyl-CoA. Acetaldehyde + CoA + NAD+ <=> Acetyl-CoA + NADH + H+ (R00228, EC 1.2.1.10). Catalysed by acetaldehyde dehydrogenase: vfu_A01972.

Further reactions
  3-(2,3-Dihydroxyphenyl)propanoate => 2-Hydroxy-6-oxonona-2,4-diene-1,9-dioate. 3-(2,3-Dihydroxyphenyl)propanoate + Oxygen <=> 2-Hydroxy-6-oxonona-2,4-diene-1,9-dioate (R04376, EC 1.13.11.16). Catalysed by 2,3-dihydroxyphenylpropionate 1,2-dioxygenase: vfu_A01976.
  2-Hydroxy-6-oxonona-2,4-diene-1,9-dioate => Succinate + 2-Hydroxy-2,4-pentadienoate. 2-Hydroxy-2,4-pentadienoate + Succinate <=> 2-Hydroxy-6-oxonona-2,4-diene-1,9-dioate + H2O (R02603, EC 3.7.1.14). Catalysed by 2-hydroxy-6-oxonona-2,4-dienedioate hydrolase: vfu_A01975.
  3-(3-Hydroxyphenyl)propanoic acid => 3-(2,3-Dihydroxyphenyl)propanoate. 3-(3-Hydroxyphenyl)propanoic acid + Oxygen + NADH + H+ <=> 3-(2,3-Dihydroxyphenyl)propanoate + H2O + NAD+ (R06786, EC 1.14.13.127). Catalysed by 3-(3-hydroxy-phenyl)propionate hydroxylase: vfu_A01977.
  Phenylpropanoate => cis-3-(Carboxy-ethyl)-3,5-cyclo-hexadiene-1,2-diol. Phenylpropanoate + Oxygen + NADH + H+ <=> cis-3-(Carboxy-ethyl)-3,5-cyclo-hexadiene-1,2-diol + NAD+ (R06782, EC 1.14.12.19). Catalysed by 3-phenylpropionate/trans-cinnamate dioxygenase ferredoxin reductase component: vfu_A01969; 3-phenylpropionate/trans-cinnamate dioxygenase subunit alpha: vfu_A01965; 3-phenylpropionate/trans-cinnamate dioxygenase subunit beta: vfu_A01966; 3-phenylpropionate/trans-cinnamate dioxygenase ferredoxin component: vfu_A01967.
  cis-3-(Carboxy-ethyl)-3,5-cyclo-hexadiene-1,2-diol => 3-(2,3-Dihydroxyphenyl)propanoate. cis-3-(Carboxy-ethyl)-3,5-cyclo-hexadiene-1,2-diol + NAD+ <=> 3-(2,3-Dihydroxyphenyl)propanoate + NADH + H+ (R06784, EC 1.3.1.87). Catalysed by 2,3-dihydroxy-2,3-dihydrophenylpropionate dehydrogenase: vfu_A01968.
  Phenylpyruvate <=> L-Phenylalanine. L-Phenylalanine + 2-Oxoglutarate <=> Phenylpyruvate + L-Glutamate (R00694, EC 2.6.1.1, 2.6.1.57, 2.6.1.9). Catalysed by aspartate aminotransferase: vfu_B00279; histidinol-phosphate aminotransferase: vfu_A01593, vfu_B00850; aromatic-amino-acid transaminase: vfu_A01766, vfu_A01282.
  D-Phenylalanine => Phenylpyruvate. D-Phenylalanine + H2O + Quinone <=> Phenylpyruvate + Ammonia + Hydroquinone (R01374, EC 1.4.5.1). Catalysed by D-amino-acid dehydrogenase: vfu_A02743.
  Phenylpyruvate => 2-Hydroxyphenylacetate. Phenylpyruvate + Oxygen <=> 2-Hydroxyphenylacetate + CO2 (R01372, EC 1.13.11.27). Catalysed by 4-hydroxyphenylpyruvate dioxygenase: vfu_A01827.
  2-Phenylacetamide => Phenylacetic acid. 2-Phenylacetamide + H2O <=> Phenylacetic acid + Ammonia (R02540, EC 3.5.1.4). Catalysed by amidase: vfu_B00177.
  L-Phenylalanine => N-Acetyl-L-phenylalanine. Acetyl-CoA + L-Phenylalanine <=> CoA + N-Acetyl-L-phenylalanine (R00693, EC 2.3.1.53). Catalysed by L-phenylalanine/L-methionine N-acetyltransferase: vfu_B01054.
  L-Phenylalanine => 2-Phenylacetamide. L-Phenylalanine + Oxygen <=> 2-Phenylacetamide + CO2 (R00698, EC 1.11.1.21). Catalysed by catalase-peroxidase: vfu_A02021.
  L-Phenylalanine => L-Tyrosine. Tetrahydrobiopterin + L-Phenylalanine + Oxygen <=> Dihydrobiopterin + L-Tyrosine + H2O (R01795, EC 1.14.16.1). Catalysed by phenylalanine-4-hydroxylase: vfu_B00650.

Modules complete in this genome
  Trans-cinnamate degradation, trans-cinnamate => acetyl-CoA (M00545)
